# Coenzyme metabolism > molybdenum cofactor biosynthesis

Organism: Solanum lycopersicum
Source: MapMan bin assignment (PLAZA 5.0)

Coenzyme metabolism > molybdenum cofactor biosynthesis > precursor Z biosynthesis (2):
LOC101247025, LOC101248709

Coenzyme metabolism > molybdenum cofactor biosynthesis > molybdopterin biosynthesis (3):
LOC101243795 LOC101267426 Solyc02g090010.3

Coenzyme metabolism > molybdenum cofactor biosynthesis > molybdenum ion insertion (1):
LOC101253012

Coenzyme metabolism > molybdenum cofactor biosynthesis > modification (1):
- FLACCA (molybdenum cofactor sulfurase)

Identifier: 7.1
Parent bin: Coenzyme metabolism
Child terms with annotated genes: Coenzyme metabolism > molybdenum cofactor biosynthesis > precursor Z biosynthesis (2); Coenzyme metabolism > molybdenum cofactor biosynthesis > molybdopterin biosynthesis (3); Coenzyme metabolism > molybdenum cofactor biosynthesis > molybdenum ion insertion (1); Coenzyme metabolism > molybdenum cofactor biosynthesis > modification (1)
